Xanthomonas translucens pv. undulosa Xtu 4699
=============================================

Carbohydrate-active enzymes of this genome, by CAZy family (locus or protein name [GenBank protein]).
Taxonomy ID: 487909
Lineage: cellular organisms; Bacteria; Pseudomonadati; Pseudomonadota; Gammaproteobacteria; Lysobacterales; Lysobacteraceae; Xanthomonas; Xanthomonas translucens group; Xanthomonas translucens
Glycoside Hydrolases (GH) in 72 proteins; GlycosylTransferases (GT) in 42 proteins; Polysaccharide Lyases (PL) in 1 proteins; Carbohydrate Esterases (CE) in 4 proteins; Carbohydrate-Binding Modules (CBM) in 14 proteins

GH2
  FD63_13685 [AKK68463.1]
  FD63_06055 [AKK67073.1]
  FD63_13675 [AKK68461.1]
  FD63_15770 [AKK68823.1]
GH3
  FD63_08265 [AKK67469.1]
  FD63_07645 [AKK67357.1]
  FD63_02115 [AKK66364.1]
  FD63_13680 [AKK68462.1]
  FD63_05880 [AKK67042.1]
GH5
  FD63_00770 [AKK66124.1]
  FD63_00760 [AKK66122.1]
  FD63_00765 [AKK66123.1]
GH5+CBM2
  FD63_17340 [AKK69117.1]
GH9
  FD63_07270 [AKK67295.1]
GH10
  FD63_19380 [AKK69467.1]
  FD63_19370 [AKK69466.1]
GH13
  FD63_15515 [AKK68781.1]
  FD63_02880 [AKK66497.1]
  FD63_02580 [AKK66446.1]
GH15
  FD63_14415 [AKK68578.1]
  FD63_18830 [AKK69373.1]
GH18
  FD63_13665 [AKK68459.1]
GH20
  FD63_13670 [AKK68460.1]
GH23
  FD63_17360 [AKK69120.1]
  FD63_11725 [AKK68095.1]
  FD63_15720 [AKK68814.1]
GH23+CBM50
  FD63_04310 [AKK66755.1]
  FD63_06795 [AKK67209.1]
GH28
  FD63_07380 [AKK67317.1]
  FD63_03115 [AKK66540.1]
GH29
  FD63_13660 [AKK68458.1]
  FD63_05780 [AKK67025.1]
GH30
  FD63_17430 [AKK69131.1]
  FD63_06050 [AKK67072.1]
GH31
  FD63_09530 [AKK67697.1]
GH33
  FD63_14040 [AKK68515.1]
GH35
  FD63_13705 [AKK68467.1]
GH37
  FD63_17355 (TreA) [AKK69119.1]
GH42
  FD63_17425 [AKK69130.1]
GH43
  FD63_07205 [AKK67282.1]
  FD63_19355 [AKK69463.1]
GH43+CBM91
  FD63_00330 [AKK66048.1]
GH51
  FD63_05695 [AKK67008.1]
GH67
  FD63_19450 [AKK69478.1]
GH73
  FD63_10285 (FlgJ) [AKK67835.1]
GH77
  FD63_02885 [AKK66498.1]
GH89
  FD63_15765 [AKK68822.1]
GH92
  FD63_13700 [AKK68466.1]
GH94
  FD63_19195 [AKK69434.1]
GH97
  FD63_05670 [AKK67004.1]
GH98+CBM35
  FD63_03315 [AKK66578.1]
GH103
  FD63_07745 [AKK67375.1]
  FD63_03125 [AKK66541.1]
GH108
  FD63_11515 [AKK68056.1]
GH113
  FD63_16250 [AKK68913.1]
GH121
  FD63_07200 [AKK67281.1]
GH125
  FD63_13695 [AKK68465.1]
GH127
  FD63_12770 [AKK68287.1]
GH144
  FD63_09010 [AKK67601.1]
GH146
  FD63_05665 [AKK67003.1]
  FD63_07220 [AKK67285.1]
GH186
  FD63_19565 [AKK69500.1]
GHnc
  FD63_05615 [AKK66993.1]
  FD63_04505 [AKK66790.1]
  FD63_03130 [AKK66542.1]
GHnc+GH13
  FD63_02575 [AKK66445.1]
GT2
  FD63_19075 [AKK69417.1]
  FD63_02925 [AKK66505.1]
  FD63_18880 [AKK69381.1]
  FD63_13445 [AKK68417.1]
  FD63_16260 [AKK68915.1]
  FD63_09995 [AKK67777.1]
  FD63_16650 [AKK68986.1]
  FD63_17190 [AKK69088.1]
  FD63_04835 [AKK66851.1]
  FD63_02490 [AKK66428.1]
  FD63_16270 [AKK68917.1]
  FD63_17255 [AKK69101.1]
GT2+GT2
  FD63_10390 [AKK67856.1]
  FD63_16645 [AKK68985.1]
GT2+GTnc
  FD63_04975 [AKK66877.1]
GT4
  FD63_04180 [AKK66738.1]
  FD63_15405 [AKK68759.1]
  FD63_09955 [AKK67769.1]
  FD63_08015 [AKK67425.1]
  FD63_09960 [AKK67770.1]
GT5
  FD63_02900 [AKK66501.1]
GT9
  FD63_04355 [AKK66762.1]
GT19
  FD63_12315 [AKK68205.1]
GT20
  FD63_14420 [AKK68579.1]
  FD63_19210 [AKK69437.1]
GT26
  FD63_08040 [AKK67430.1]
GT28
  FD63_16005 [AKK68866.1]
GT30
  FD63_15390 [AKK68756.1]
GT41
  FD63_03655 [AKK66641.1]
GT51
  FD63_04980 [AKK66878.1]
  FD63_13450 [AKK68418.1]
  FD63_04650 [AKK66818.1]
GT70
  FD63_08030 (fragment) [AKK67428.1]
GT94
  FD63_08020 [AKK67426.1]
GT119
  FD63_16010 [AKK68867.1]
  FD63_03105 [AKK66538.1]
GT121
  FD63_02485 [AKK66427.1]
  FD63_15400 [AKK68758.1]
GT138
  FD63_12575 [AKK68254.1]
GTnc
  FD63_02480 [AKK66426.1]
  FD63_16295 [AKK68922.1]
PL4
  FD63_15595 [AKK68795.1]
CE8
  FD63_07375 [AKK67316.1]
CE9
  FD63_15735 [AKK68816.1]
CE11
  FD63_15975 [AKK68860.1]
CE20
  FD63_19445 [AKK69477.1]
CBM13+CBM13
  FD63_05115 [AKK66903.1]
CBM48+GH13
  FD63_02870 [AKK66495.1]
  FD63_02890 [AKK66499.1]
  FD63_10865 [AKK67940.1]
  FD63_02895 [AKK66500.1]
  FD63_02585 [AKK66447.1]
CBM50
  FD63_10960 [AKK67956.1]
  FD63_02265 [AKK66389.1]
  FD63_02455 [AKK66421.1]